A KEGG organism pathway
Organism: Treponema sp. OMZ 838 (Prokaryotes > Bacteria > Spirochaetota > Treponema)
The steps and any description are KEGG's general ones. This genome's genes are matched to them by orthology.

Reactions
Hexanoyl-CoA => trans-Hex-2-enoyl-CoA. Hexanoyl-CoA + FAD <=> trans-Hex-2-enoyl-CoA + FADH2 (R04751, EC 1.3.8.1). Catalysed by butyryl-CoA dehydrogenase: JO41_08815.
3-Oxohexanoyl-CoA <=> Butanoyl-CoA + Acetyl-CoA. Acetyl-CoA + Butanoyl-CoA <=> CoA + 3-Oxohexanoyl-CoA (R01177, EC 2.3.1.9). Catalysed by acetyl-CoA C-acetyltransferase: JO41_10320.
Butanoyl-CoA => Crotonoyl-CoA. Butanoyl-CoA + FAD <=> FADH2 + Crotonoyl-CoA (R01175, EC 1.3.8.1). Catalysed by butyryl-CoA dehydrogenase: JO41_08815.
Acetoacetyl-CoA <=> Acetyl-CoA. 2 Acetyl-CoA <=> CoA + Acetoacetyl-CoA (R00238, EC 2.3.1.9). Catalysed by acetyl-CoA C-acetyltransferase: JO41_10320.
Hexadecanoic acid <=> Palmitoyl-CoA. ATP + Hexadecanoic acid + CoA <=> AMP + Palmitoyl-CoA + Diphosphate (R01280, EC 6.2.1.3). Catalysed by long-chain-fatty-acid---CoA ligase: JO41_07940, JO41_09800, JO41_10010, JO41_11060.
Aldehyde <=> Fatty acid. Aldehyde + NAD+ + H2O <=> Fatty acid + NADH + H+ (R00631, EC 1.2.1.3). Catalysed by aldehyde dehydrogenase (NAD+): JO41_08820.

Name of this pathway: Fatty acid degradation - Treponema sp. OMZ 838
KEGG pathway trm00071
Class: Metabolism > Lipid metabolism

Modules complete in this genome
beta-Oxidation, acyl-CoA synthesis (M00086)
